Polyketide sugar unit biosynthesis - Qingshengfaniella alkalisoli
KEGG pathway lit00523
Organism: Qingshengfaniella alkalisoli (Prokaryotes > Bacteria > Alphaproteobacteria > Qingshengfaniella)
Projected from a reference pathway through KEGG orthologs, so not all of it need apply to this organism.
Class: Metabolism > Metabolism of terpenoids and polyketides

dTDP-L-Rha biosynthesis, Glc-1P => dTDP-L-Rha (module M00793, complete in this genome):
1) D-Glucose 1-phosphate => dTDP-glucose. dTTP + D-Glucose 1-phosphate <=> Diphosphate + dTDP-glucose (R02328, EC 2.7.7.24). Catalysed by glucose-1-phosphate thymidylyltransferase: rfbA (FPZ52_10870).
2) dTDP-glucose => dTDP-4-oxo-6-deoxy-D-glucose. dTDP-glucose <=> dTDP-4-oxo-6-deoxy-D-glucose + H2O (R06513, EC 4.2.1.46). Catalysed by dTDP-glucose 4,6-dehydratase: rfbB (FPZ52_10880).
3) dTDP-4-oxo-6-deoxy-D-glucose <=> dTDP-4-dehydro-beta-L-rhamnose (R06514, EC 5.1.3.13). Catalysed by dTDP-4-dehydrorhamnose 3,5-epimerase: rfbC (FPZ52_10885), rfbC (FPZ52_12235).
4) dTDP-4-dehydro-beta-L-rhamnose => dTDP-L-rhamnose. dTDP-L-rhamnose + NADP+ <=> dTDP-4-dehydro-beta-L-rhamnose + NADPH + H+ (R02777, EC 1.1.1.133). Catalysed by dTDP-4-dehydrorhamnose reductase: rfbD (FPZ52_10875).

Compounds on the reference map, across all species:
D-Glucose 1-phosphate; dTDP-4-dehydro-beta-L-rhamnose; dTDP-glucose; dTDP-6-deoxy-beta-L-talose; dTDP-L-rhamnose; dTDP-4-amino-4,6-dideoxy-D-glucose; dTDP-D-glucuronate; dTDP-3,4-dioxo-2,6-dideoxy-D-glucose; dTDP-D-fucose; dTDP-4-dimethylamino-4,6-dideoxy-5-C-methyl-D-allose; dTDP-4-oxo-5-C-methyl-L-rhamnose; dTDP-4-amino-4,6-dideoxy-5-C-methyl-D-allose; dTDP-4-oxo-6-deoxy-D-glucose; dTDP-3-oxo-6-deoxy-D-glucose; dTDP-3-oxo-4,6-dideoxy-D-glucose; dTDP-3-amino-3,4,6-trideoxy-D-glucose; dTDP-D-desosamine; dTDP-6-deoxy-D-allose; dTDP-3-methyl-4-oxo-2,6-dideoxy-L-allose; dTDP-L-mycarose; Maltol; dTDP-L-megosamine; dTDP-L-olivose; dTDP-L-oleandrose; dTDP-4-oxo-2,6-dideoxy-D-glucose; dTDP-3-amino-3,6-dideoxy-D-glucose; dTDP-4-oxo-6-deoxy-D-allose; dTDP-4-oxo-2,6-dideoxy-L-mannose; dTDP-4-oxo-2,6-dideoxy-D-allose; dTDP-D-mycaminose; dTDP-3-amino-2,3,6-trideoxy-4-keto-D-glucose; dTDP-5-dimethyl-L-lyxose; dTDP-3-oxo-2,6-dideoxy-D-glucose; dTDP-2,6-dideoxy-D-kanosamine; dTDP-D-angolosamine; dTDP-4-oxo-2,3,6-trideoxy-D-glucose; dTDP-4-amino-2,3,4,6-tetradeoxy-D-glucose; dTDP-D-forosamine; dTDP-3-methyl-4-oxo-2,6-dideoxy-D-glucose; dTDP-3-amino-3,6-dideoxy-alpha-D-galactopyranose; dTDP-3-dimethylamino-3,6-dideoxy-alpha-D-galactopyranose; dTDP-3-dehydro-6-deoxy-alpha-D-galactopyranose; dTDP-3-acetamido-3,6-dideoxy-alpha-D-galactopyranose; dTDP-alpha-D-fucofuranose; dTDP-3-O-methyl-4-oxo-2,6-dideoxy-L-mannose; dTDP-3-N,N-dimethylamino-2,3,6-trideoxy-4-keto-D-glucose; dTDP-3-N,N-dimethylamino-4-oxo-2,3,6-trideoxy-L-allose; dTDP-4-hydroxyamino-4,6-dideoxy-alpha-D-glucose; dTDP-4-deoxy-4-thio-alpha-D-digitoxose; dTDP-3-O-methyl-beta-L-rhamnose; dTDP-4-oxo-alpha-D-xylose; dTDP-4-oxo-2-deoxy-alpha-D-pentos-2-ene; dTDP-4-oxo-2-deoxy-beta-L-xylose; dTDP-4-amino-2,4-dideoxy-beta-L-xylose; dTDP-4-methylamino-2,4-dideoxy-beta-L-xylose; dTDP-4-ethylamino-3-O-methyl-2,4-dideoxy-L-threo-pentopyranose; dTDP-3-methyl-4-oxo-alpha-D-ribopyranose; dTDP-madurosamine

Modules complete in this genome:
dTDP-L-Rha biosynthesis, Glc-1P => dTDP-L-Rha (M00793)

Related pathways:
Novobiocin biosynthesis; Amino sugar and nucleotide sugar metabolism; Streptomycin biosynthesis
